Organism: Gallus gallus

Inferred computationally, by protein orthology, from the curated human pathway; names of forms and residue numbers follow that pathway's proteins.

Steps:

Step 1: Alpha-2A,alpha-2C Adrenergic Receptors bind adrenaline or noradrenaline
Reaction: ADRA2A,C [plasma membrane] + ADR, NAd [extracellular region] => ADRA2A,C:ADR,NAd [plasma membrane]
Catalyst: ADRA2A,C [plasma membrane], alpha2-adrenergic receptor activity
Where:
  ADRA2A,C = any of ADRA2A, ADRA2C
  ADR, NAd = any of ADR, NAd
  ADR = (R)-adrenaline(1+)
  NAd = (R)-noradrenaline(1+)
  ADRA2A,C:ADR,NAd = complex of ADRA2A,C, ADR, NAd
PMID: 8997178, 8277227, 8778232, 17900700, 14514350, 18162464, 7641683, 9760042, 10948191

Participating genes (2): ADRA2A, ADRA2C

Name of the pathway: Adrenaline,noradrenaline inhibits insulin secretion
Reactome R-GGA-400042; GO: negative regulation of insulin secretion (GO:0046676)

Parent pathway: Regulation of insulin secretion

PMID: 8997178, 12684222, 17900700, 14514350, 18162464, 10449730, 7641683